Limonene and pinene degradation - Yersinia aleksiciae
KEGG pathway yak00903
Organism: Yersinia aleksiciae (Prokaryotes > Bacteria > Enterobacteria > Yersinia)
Projected from a reference pathway through KEGG orthologs, so not all of it need apply to this organism.
Class: Metabolism > Metabolism of terpenoids and polyketides

Genes:
  fadB (ACZ76_10570): multifunctional fatty acid oxidation complex subunit alpha [K01825; EC 1.1.1.35, 4.2.1.17, 5.1.2.3, 5.3.3.8]
  fadJ (ACZ76_02780): multifunctional fatty acid oxidation complex subunit alpha [K01782; EC 1.1.1.35, 4.2.1.17, 5.1.2.3]
